Glycerolipid metabolism in Burkholderia glumae (strain BGR1)
Subsystem of Path2Models BMID000000141058, a genome-scale metabolic model of Burkholderia glumae (strain BGR1). It holds 13 reactions and 23 genes.
The model assigns no subsystems; reactions are grouped by the KEGG pathway of their KEGG reaction, so a group may be only a fragment of its pathway. Arrows are two-way because the pipeline did not curate directions.

1. ATP:(R)-glycerate 3-phosphotransferase (MNXR2756_i), EC 2.7.1.31
   H(+) + 3-phospho-D-glycerate + ADP ⇌ D-glycerate + ATP  (intracellular)
   Genes: bglu_1g13480 or MetaCyc_GJI5_1382_MONOMER

2. D-Glyceraldehyde:NAD+ oxidoreductase (MNXR2740_i), EC 1.2.1.3
   H2O + D-glyceraldehyde + NAD(+) ⇌ 2 H(+) + NADH(2-) + D-glycerate  (intracellular)
   Genes: bglu_1g00950 or bglu_1g27880 or bglu_2g04240 or bglu_2g09460 or bglu_2g18750 or MetaCyc_GJI5_2567_MONOMER or MetaCyc_GJI5_3411_MONOMER

3. glycerol:NAD+ 2-oxidoreductase (MNXR2755_i), EC 1.1.1.1, 1.1.1.14, 1.1.1.287, 1.1.1.6, 1.1.99.22
   H(+) + NADH(2-) + glycerone ⇌ NAD(+) + alditol  (intracellular)

4. ATP:glycerol 3-phosphotransferase (MNXR2771_i), EC 2.7.1.30
   H(+) + sn-glycerol 3-phosphate(2-) + ADP ⇌ ATP + alditol  (intracellular)
   Genes: bglu_1g30420 or MetaCyc_GJI5_3092_MONOMER

5. sn-glycerol-3-phosphate phosphohydrolase (MNXR2452_i), EC 3.1.3.21
   H2O + sn-glycerol 3-phosphate(2-) ⇌ alditol + phosphate  (intracellular)
   Genes: bglu_1g30420

6. triacylglycerol acylhydrolase (MNXR32817_i), EC 3.1.1.3, 3.1.1.34, 3.1.1.79
   H2O + a triacylglycerol ⇌ H(+) + 1,2-diacyl-sn-glycerol + fatty acid anion  (intracellular)
   Genes: bglu_2g07730

7. 1,2-diacyl-sn-glycerol acylhydrolase (MNXR26420_i), EC 3.1.1.-, 3.1.1.3, 3.1.1.79
   H2O + 1,2-diacyl-sn-glycerol ⇌ H(+) + a monoacylglycerol + fatty acid anion  (intracellular)
   Genes: bglu_2g07730

8. ATP:1,2-diacylglycerol 3-phosphotransferase (MNXR1417_i), EC 2.7.1.107
   H(+) + a 1,2-diacylglycerol-3-phosphate + ADP ⇌ ATP + 1,2-diacyl-sn-glycerol  (intracellular)
   Genes: bglu_1g26150 or MetaCyc_GJI5_1687_MONOMER or MetaCyc_GJI5_2664_MONOMER

9. 1,2-diacyl-sn-glycerol 3-phosphate phosphohydrolase (MNXR4097_i), EC 3.1.3.4, 3.1.3.81
   1,2-diacyl-sn-glycerol + phosphate ⇌ a 1,2-diacylglycerol-3-phosphate + H2O  (intracellular)
   Genes: bglu_1g26150

10. acyl-CoA:1-acyl-sn-glycerol-3-phosphate 2-O-acyltransferase (MNXR7806_i), EC 2.3.1.51
   a 1,2-diacylglycerol-3-phosphate + CoA ⇌ 1-acyl-sn-glycerol 3-phosphate + acyl-CoA  (intracellular)
   Genes: bglu_1g07240 or bglu_1g30560 or MetaCyc_GJI5_743_MONOMER

11. acyl-CoA:sn-glycerol-3-phosphate 1-O-acyltransferase (MNXR6027_i), EC 2.3.1.15
   CoA + 1-acyl-sn-glycerol 3-phosphate ⇌ acyl-CoA + sn-glycerol 3-phosphate(2-)  (intracellular)
   Genes: bglu_1g09500 or bglu_1g29210 or MetaCyc_GJI5_2970_MONOMER

12. acyl-CoA:1,2-diacyl-sn-glycerol O-acyltransferase (MNXR5828_i), EC 2.3.1.20
   CoA + a triacylglycerol ⇌ acyl-CoA + 1,2-diacyl-sn-glycerol  (intracellular)
   Genes: bglu_2g07730

13. ATP:glycerone phosphotransferase (MNXR1537_i), EC 2.7.1.29
   H(+) + ADP + glycerone phosphate ⇌ ATP + glycerone  (intracellular)
   Genes: bglu_1g07120 or MetaCyc_GJI5_731_MONOMER

Genes: bglu_1g13480, MetaCyc_GJI5_1382_MONOMER, bglu_2g07730, bglu_1g07240, bglu_1g30560, MetaCyc_GJI5_743_MONOMER, bglu_1g09500, bglu_1g29210, MetaCyc_GJI5_2970_MONOMER, bglu_1g07120, MetaCyc_GJI5_731_MONOMER, bglu_1g30420, MetaCyc_GJI5_3092_MONOMER, bglu_1g00950, bglu_1g27880, bglu_2g04240, bglu_2g09460, bglu_2g18750, MetaCyc_GJI5_2567_MONOMER, MetaCyc_GJI5_3411_MONOMER, bglu_1g26150, MetaCyc_GJI5_1687_MONOMER, MetaCyc_GJI5_2664_MONOMER